# Ubiquinone and other terpenoid-quinone biosynthesis - Rhizobium hidalgonense
KEGG pathway rhid00130
Organism: Rhizobium hidalgonense (Prokaryotes > Bacteria > Alphaproteobacteria > Rhizobium)
Genes are placed on KEGG's reference pathway by orthology. The organism may not use every step.
Class: Metabolism > Metabolism of cofactors and vitamins

[Ubiquinone biosynthesis, prokaryotes, chorismate (+ polyprenyl-PP) => ubiquinol (module M00117, partly present)]
(1) Chorismate <=> 4-Hydroxybenzoate. Reaction R01302. No gene is listed for this step.
(2) 4-Hydroxybenzoate + all-trans-Polyprenyl diphosphate => 4-Hydroxy-3-polyprenylbenzoate. all-trans-Polyprenyl diphosphate + 4-Hydroxybenzoate <=> 4-Hydroxy-3-polyprenylbenzoate + Diphosphate (R05000, EC 2.5.1.39). Catalysed by 4-hydroxybenzoate polyprenyltransferase: FFM81_016515, FFM81_008265.
(3) 4-Hydroxy-3-polyprenylbenzoate => 2-Polyprenylphenol. Reaction R04985. No gene is listed for this step.
(4) 2-Polyprenylphenol => 2-Polyprenyl-6-hydroxyphenol. Reaction R08768. No gene is listed for this step.
(5) 2-Polyprenyl-6-hydroxyphenol => 2-Polyprenyl-6-methoxyphenol. 2-Polyprenyl-6-hydroxyphenol + S-Adenosyl-L-methionine <=> 2-Polyprenyl-6-methoxyphenol + S-Adenosyl-L-homocysteine (R08769, EC 2.1.1.222). Catalysed by 2-polyprenyl-6-hydroxyphenyl methylase / 3-demethylubiquinone-9 3-methyltransferase: ubiG (FFM81_002120).
(6) 2-Polyprenyl-6-methoxyphenol => 2-Methoxy-6-all-trans-polyprenyl-1,4-benzoquinol. 2-Polyprenyl-6-methoxyphenol + Oxygen <=> 2-Methoxy-6-all-trans-polyprenyl-1,4-benzoquinol + H2O (R12658, EC 1.14.13.-). Catalysed by 2-octaprenyl-6-methoxyphenol hydroxylase: FFM81_000785, FFM81_011210.
(7) 2-Methoxy-6-all-trans-polyprenyl-1,4-benzoquinol => 5-Methoxy-2-methyl-3-(all-trans-polyprenyl)benzene-1,4-diol. S-Adenosyl-L-methionine + 2-Methoxy-6-all-trans-polyprenyl-1,4-benzoquinol <=> S-Adenosyl-L-homocysteine + 5-Methoxy-2-methyl-3-(all-trans-polyprenyl)benzene-1,4-diol (R09737, EC 2.1.1.201). Catalysed by demethylmenaquinone methyltransferase / 2-methoxy-6-polyprenyl-1,4-benzoquinol methylase: ubiE (FFM81_019305).
(8) 5-Methoxy-2-methyl-3-(all-trans-polyprenyl)benzene-1,4-diol => 3-Demethylubiquinol. Reaction R12067. No gene is listed for this step.
(9) 3-Demethylubiquinol => Ubiquinol. S-Adenosyl-L-methionine + 3-Demethylubiquinol <=> S-Adenosyl-L-homocysteine + Ubiquinol (R12657, EC 2.1.1.64). Catalysed by 2-polyprenyl-6-hydroxyphenyl methylase / 3-demethylubiquinone-9 3-methyltransferase: ubiG.

[Further reactions]
  Demethylmenaquinol => Menaquinol. Demethylmenaquinol + S-Adenosyl-L-methionine <=> Menaquinol + S-Adenosyl-L-homocysteine (R09736, EC 2.1.1.163). Catalysed by demethylmenaquinone methyltransferase / 2-methoxy-6-polyprenyl-1,4-benzoquinol methylase: ubiE.
  Phylloquinone => Phylloquinol. Phylloquinone + NADH + H+ <=> Phylloquinol + NAD+ (R03816, EC 1.6.5.2). Catalysed by NAD(P)H dehydrogenase (quinone): FFM81_019705, FFM81_025440; NAD(P)H dehydrogenase (quinone): FFM81_007325.
  Menaquinone => Menaquinol. Menaquinone + H+ + NADH <=> Menaquinol + NAD+ (R02964, EC 1.6.5.2). Catalysed by NAD(P)H dehydrogenase (quinone): FFM81_019705, FFM81_025440; NAD(P)H dehydrogenase (quinone): FFM81_007325.
  3-(4-Hydroxyphenyl)pyruvate => Homogentisate. 3-(4-Hydroxyphenyl)pyruvate + Oxygen <=> Homogentisate + CO2 (R02521, EC 1.13.11.27). Catalysed by 4-hydroxyphenylpyruvate dioxygenase: hppD (FFM81_012350).
  2-Polyprenyl-6-methoxyphenol + Oxygen <=> 2-Polyprenyl-6-methoxy-1,4-benzoquinone + H2O (R08773, EC 1.14.13.-). Catalysed by 2-octaprenyl-6-methoxyphenol hydroxylase: FFM81_000785, FFM81_011210.
  2-Polyprenyl-6-methoxy-1,4-benzoquinone + S-Adenosyl-L-methionine <=> 2-Polyprenyl-3-methyl-6-methoxy-1,4-benzoquinone + S-Adenosyl-L-homocysteine (R08774). Catalysed by demethylmenaquinone methyltransferase / 2-methoxy-6-polyprenyl-1,4-benzoquinol methylase: ubiE.
